Regulon: orange1.1g003787m.g targets
Species: Citrus sinensis
Database: PlantRegMap
Method: promoter scan with the factor's binding motif, no further support

Genes with the motif in their promoter (181):
orange1.1g000112m.g orange1.1g000380m.g orange1.1g000897m.g orange1.1g000916m.g orange1.1g001628m.g orange1.1g001970m.g orange1.1g003143m.g orange1.1g004163m.g orange1.1g004548m.g orange1.1g004839m.g orange1.1g005073m.g orange1.1g005218m.g orange1.1g005427m.g orange1.1g005584m.g orange1.1g005936m.g orange1.1g005987m.g orange1.1g006378m.g orange1.1g006619m.g orange1.1g006621m.g orange1.1g006702m.g orange1.1g007486m.g orange1.1g007942m.g orange1.1g008022m.g orange1.1g008185m.g orange1.1g008211m.g
orange1.1g008471m.g orange1.1g008595m.g orange1.1g008649m.g orange1.1g009108m.g orange1.1g009181m.g orange1.1g009437m.g orange1.1g010652m.g orange1.1g010782m.g orange1.1g011690m.g orange1.1g011776m.g orange1.1g012238m.g orange1.1g012400m.g orange1.1g012747m.g orange1.1g013717m.g orange1.1g013973m.g orange1.1g014493m.g orange1.1g014750m.g orange1.1g015259m.g orange1.1g016069m.g orange1.1g016527m.g orange1.1g016536m.g orange1.1g016677m.g orange1.1g017233m.g orange1.1g017393m.g orange1.1g017629m.g
orange1.1g018200m.g orange1.1g018246m.g orange1.1g018844m.g orange1.1g019162m.g orange1.1g019258m.g orange1.1g019312m.g orange1.1g019667m.g orange1.1g019727m.g orange1.1g019820m.g orange1.1g019926m.g orange1.1g020231m.g orange1.1g020951m.g orange1.1g021459m.g orange1.1g021486m.g orange1.1g021962m.g orange1.1g021982m.g orange1.1g022597m.g orange1.1g022600m.g orange1.1g022611m.g orange1.1g023143m.g orange1.1g023255m.g orange1.1g023858m.g orange1.1g024038m.g orange1.1g024354m.g orange1.1g025343m.g
orange1.1g026173m.g orange1.1g026272m.g orange1.1g026295m.g orange1.1g026558m.g orange1.1g028075m.g orange1.1g028106m.g orange1.1g028225m.g orange1.1g028788m.g orange1.1g029554m.g orange1.1g029683m.g orange1.1g031101m.g orange1.1g031181m.g orange1.1g031291m.g orange1.1g031522m.g orange1.1g031795m.g orange1.1g032187m.g orange1.1g033477m.g orange1.1g033497m.g orange1.1g033667m.g orange1.1g033864m.g orange1.1g034419m.g orange1.1g034455m.g orange1.1g034750m.g orange1.1g034819m.g orange1.1g034887m.g
orange1.1g034888m.g orange1.1g035231m.g orange1.1g035405m.g orange1.1g035415m.g orange1.1g035514m.g orange1.1g035645m.g orange1.1g035983m.g orange1.1g036060m.g orange1.1g036078m.g orange1.1g036094m.g orange1.1g036178m.g orange1.1g036246m.g orange1.1g036341m.g orange1.1g036868m.g orange1.1g036987m.g orange1.1g037006m.g orange1.1g037011m.g orange1.1g037116m.g orange1.1g037151m.g orange1.1g037508m.g orange1.1g037754m.g orange1.1g037808m.g orange1.1g038280m.g orange1.1g038329m.g orange1.1g038333m.g
orange1.1g038460m.g orange1.1g038692m.g orange1.1g038822m.g orange1.1g038887m.g orange1.1g039350m.g orange1.1g039365m.g orange1.1g039532m.g orange1.1g039619m.g orange1.1g039757m.g orange1.1g040072m.g orange1.1g040258m.g orange1.1g040288m.g orange1.1g040757m.g orange1.1g040777m.g orange1.1g040779m.g orange1.1g040917m.g orange1.1g041205m.g orange1.1g042007m.g orange1.1g042138m.g orange1.1g042174m.g orange1.1g042499m.g orange1.1g042820m.g orange1.1g042852m.g orange1.1g042959m.g orange1.1g042988m.g
orange1.1g043131m.g orange1.1g043238m.g orange1.1g043360m.g orange1.1g043546m.g orange1.1g043638m.g orange1.1g043734m.g orange1.1g044037m.g orange1.1g044214m.g orange1.1g044275m.g orange1.1g044337m.g orange1.1g044386m.g orange1.1g044450m.g orange1.1g044473m.g orange1.1g044476m.g orange1.1g044761m.g orange1.1g044976m.g orange1.1g045160m.g orange1.1g045276m.g orange1.1g045355m.g orange1.1g045359m.g orange1.1g046051m.g orange1.1g046449m.g orange1.1g046524m.g orange1.1g046691m.g orange1.1g046750m.g
orange1.1g046909m.g orange1.1g047069m.g orange1.1g047299m.g orange1.1g047854m.g orange1.1g048392m.g orange1.1g048400m.g
